Phospholipid metabolism in Pseudomonas pohangensis

Class: Lipid metabolism. Proteins placed by automatic annotation (unreviewed entries).

Member: acyl phosphate:glycerol-3-phosphate acyltransferase (EC 2.3.1.275). Genes: plsY (SAMN05216296_0128, A0A1H2DYH8)
  an acyl phosphate + sn-glycerol 3-phosphate = a 1-acyl-sn-glycero-3-phosphate + phosphate [RHEA:34075]
Member: phosphate acyltransferase (EC 2.3.1.274). Genes: plsX (SAMN05216296_2206, A0A1H2GDC9)
  a fatty acyl-[ACP] + phosphate = an acyl phosphate + holo-[ACP] [RHEA:42292]
